A KEGG organism pathway
Organism: Gloeocapsopsis dulcis (Prokaryotes > Bacteria > Cyanobacteriota > Gloeocapsopsis)
Derived from the reference map by orthology, which does not show that the pathway is active here.

[Reactions]
Glucosylceramide => N-Acylsphingosine. Glucosylceramide + H2O <=> D-Glucose + N-Acylsphingosine (R01498, EC 3.2.1.45). Catalysed by non-lysosomal glucosylceramidase: P0S91_21645.
D-Glucosylsphingosine => Sphingosine. D-Glucosylsphingosine + H2O <=> D-Glucose + Sphingosine (R13178, EC 3.2.1.45). Catalysed by non-lysosomal glucosylceramidase: P0S91_21645.

[Compounds on the reference map, across all species]
L-Serine; Palmitoyl-CoA; N-Acylsphingosine; Sphingosine; Ethanolamine phosphate; Sphingomyelin; Sphinganine; Sphinganine 1-phosphate; Glucosylceramide; Lactosylceramide; Psychosine; Galactosylceramide; 3-Dehydrosphinganine; Ceramide 1-phosphate; D-Glucosylsphingosine; Globoside; Lactosylceramide sulfate; Sphingosyl-phosphocholine; GM3; alpha-D-Galactosyl-(1->4)-beta-D-galactosyl-(1->4)-beta-D-glucosyl-(1<->1)-ceramide; N-Acetyl-D-galactosaminyl-(N-acetylneuraminyl)-D-galactosyl-D-glucosylceramide; D-Galactosyl-N-acetyl-D-galactosaminyl-(N-acetylneuraminyl)-D-galactosyl-D-glucosylceramide; Ceramide 2-aminoethylphosphonate; Ceramide phosphoethanolamine; Sphingosine 1-phosphate; Sulfatide; Digalactosylceramide; Digalactosylceramide sulfate; GM4; GA2; GA1; Dihydroceramide; Phytosphingosine; Phytoceramide; Gangliotriaosylceramide-II3 sulfate

Name of this pathway: Sphingolipid metabolism - Gloeocapsopsis dulcis
KEGG pathway gdu00600
Class: Metabolism > Lipid metabolism

[Related pathways]
Glycine, serine and threonine metabolism
